DUMP biosynthesis in Fusarium vanettenii 77-13-4

Class: Pyrimidine metabolism. Proteins placed by automatic annotation (unreviewed entries).

Sub-pathway: dUMP from dCTP (dUTP route)
Step 2 of 2: dUTP diphosphatase (EC 3.6.1.23). Genes: NECHADRAFT_74700 (C7YKR4)
  dUTP + H2O = dUMP + diphosphate + H(+) [RHEA:10248]
